# Galactose metabolism - Haemophilus ducreyi
KEGG pathway hdu00052
Organism: Haemophilus ducreyi (Prokaryotes > Bacteria > other Gammaproteobacteria > Haemophilus)
Genes are placed on KEGG's reference pathway by orthology. The organism may not use every step.
Class: Metabolism > Carbohydrate metabolism

[Reactions]
UDP-alpha-D-galactose <=> UDP-glucose. UDP-glucose <=> UDP-alpha-D-galactose (R00291, EC 5.1.3.2). Catalysed by UDP-glucose 4-epimerase: galE (HD_0829).
D-Tagatose 6-phosphate <=> D-Tagatose 1,6-bisphosphate. D-Tagatose 6-phosphate + ATP <=> D-Tagatose 1,6-bisphosphate + ADP (R03236, EC 2.7.1.11). Catalysed by 6-phosphofructokinase 1: pfkA (HD_0465).
D-Tagatose 6-phosphate <=> D-Tagatose 1,6-bisphosphate. CTP + D-Tagatose 6-phosphate <=> CDP + D-Tagatose 1,6-bisphosphate (R03237, EC 2.7.1.11). Catalysed by 6-phosphofructokinase 1: pfkA.
D-Tagatose 6-phosphate <=> D-Tagatose 1,6-bisphosphate. UTP + D-Tagatose 6-phosphate <=> UDP + D-Tagatose 1,6-bisphosphate (R03238, EC 2.7.1.11). Catalysed by 6-phosphofructokinase 1: pfkA.
D-Tagatose 6-phosphate <=> D-Tagatose 1,6-bisphosphate. ITP + D-Tagatose 6-phosphate <=> IDP + D-Tagatose 1,6-bisphosphate (R03239, EC 2.7.1.11). Catalysed by 6-phosphofructokinase 1: pfkA.
D-Glucose 1-phosphate <=> UDP-glucose. UTP + D-Glucose 1-phosphate <=> Diphosphate + UDP-glucose (R00289, EC 2.7.7.9). Catalysed by UTP--glucose-1-phosphate uridylyltransferase: galU (HD_1431).
